Organism: Alloiococcus otitis ATCC 51267. Proteins placed by automatic annotation (unreviewed entries).

Member: 3-hydroxyacyl-CoA dehydrogenase (EC 1.1.1.35). Genes: HMPREF9698_01147 (K9E8A0), HMPREF9698_01151 (K9E9Q3)
  a (3S)-3-hydroxyacyl-CoA + NAD(+) = a 3-oxoacyl-CoA + NADH + H(+) [RHEA:22432]

Pathway: fatty acid beta-oxidation (lipid metabolism) in Alloiococcus otitis ATCC 51267.
